Protoporphyrin-IX biosynthesis in Hoylesella shahii DSM 15611 = JCM 12083

Class: Porphyrin-containing compound metabolism. Proteins placed by automatic annotation (unreviewed entries).

Sub-pathway: protoporphyrinogen-IX from coproporphyrinogen-III (AdoMet route)
Step 1 of 1: coproporphyrinogen dehydrogenase (EC 1.3.98.3). Genes: EJ73_02822 (A0A318HNP3)
  coproporphyrinogen III + 2 S-adenosyl-L-methionine = protoporphyrinogen IX + 2 5'-deoxyadenosine + 2 L-methionine + 2 CO2 [RHEA:15425]
